Folate biosynthesis in Halopenitus persicus CBA1233

Genome GCF_002355635.1 (Euryarchaeota); 5 of 9 orthologous groups present.

- FolE2, GTP cyclohydrolase II (COG1469; EC 3.5.4.16): CPZ00_RS06255 (WP_096390114.1, 311 aa)
- NIF3, GTP cyclohydrolase II (COG0327; EC 3.5.4.16): CPZ00_RS03750 (WP_096389693.1, 254 aa)
- FolP, Dihydropteroate synthase (COG0294; EC 2.5.1.15): CPZ00_RS05820 (WP_096391612.1, 408 aa), CPZ00_RS12780 (WP_096391228.1, 890 aa)
- FolC, Folylpolyglutamate synthase/Dihydrofolate synthase (COG0285; EC 6.3.2.12;EC 6.3.2.17): CPZ00_RS04565 (WP_096389829.1, 604 aa), CPZ00_RS12780 (WP_096391228.1, 890 aa)
- FolA, Dihydrofolate reductase (COG0262; EC 1.5.1.3): CPZ00_RS02310 (WP_096389301.1, 190 aa), CPZ00_RS08175 (WP_096390443.1, 167 aa)
Not found in this genome: FolE (COG0302), PhoA (COG1785), FolB (COG1539), FolK (COG0801)
